Hydrogen sulfide biosynthesis in Lentinus tigrinus ALCF2SS1-6

Class: Sulfur metabolism. Proteins placed by automatic annotation (unreviewed entries).

Sub-pathway: sulfite from sulfate
Step 1 of 3: sulfate adenylyltransferase (EC 2.7.7.4). Genes: MET3 (L227DRAFT_526787, A0A5C2SET4)
  sulfate + ATP + H(+) = adenosine 5'-phosphosulfate + diphosphate [RHEA:18133]
Step 2 of 3: adenylyl-sulfate kinase (EC 2.7.1.25). Genes: L227DRAFT_581282 (A0A5C2RTI4)
  adenosine 5'-phosphosulfate + ATP = 3'-phosphoadenylyl sulfate + ADP + H(+) [RHEA:24152]
